Organism: Agrilactobacillus composti DSM 18527 = JCM 14202. Proteins placed by automatic annotation (unreviewed entries).

Sub-pathway: 2-amino-4-hydroxy-6-hydroxymethyl-7,8-dihydropteridine diphosphate from 7,8-dihydroneopterin triphosphate
Step 3 of 4: dihydroneopterin aldolase (EC 4.1.2.25). Genes: FC83_GL003065 (A0A0R1Y9Z2)
  7,8-dihydroneopterin = 6-hydroxymethyl-7,8-dihydropterin + glycolaldehyde [RHEA:10540]
Step 4 of 4: 2-amino-4-hydroxy-6-hydroxymethyldihydropteridine diphosphokinase (EC 2.7.6.3). Genes: FC83_GL003066 (X0PTQ8)
  6-hydroxymethyl-7,8-dihydropterin + ATP = (7,8-dihydropterin-6-yl)methyl diphosphate + AMP + H(+) [RHEA:11412]

Sub-pathway: 7,8-dihydrofolate from 2-amino-4-hydroxy-6-hydroxymethyl-7,8-dihydropteridine diphosphate and 4-aminobenzoate
Step 1 of 2: dihydropteroate synthase (EC 2.5.1.15). Genes: FC83_GL003070 (X0PTR1)
  (7,8-dihydropterin-6-yl)methyl diphosphate + 4-aminobenzoate = 7,8-dihydropteroate + diphosphate [RHEA:19949]

Sub-pathway: 5,6,7,8-tetrahydrofolate from 7,8-dihydrofolate
Step 1 of 1: dihydrofolate reductase (EC 1.5.1.3). Genes: FC83_GL002417 (X0PQ27)
  (6S)-5,6,7,8-tetrahydrofolate + NADP(+) = 7,8-dihydrofolate + NADPH + H(+) [RHEA:15009]

Pathway: tetrahydrofolate biosynthesis (cofactor biosynthesis) in Agrilactobacillus composti DSM 18527 = JCM 14202.
